IMP biosynthesis via salvage pathway in [Clostridium] clostridioforme 90A6

Class: Purine metabolism. Proteins placed by automatic annotation (unreviewed entries).

Sub-pathway: IMP from hypoxanthine
Step 1 of 1: hypoxanthine phosphoribosyltransferase (EC 2.4.2.8). Genes: HMPREF1083_01313 (R0DAG0)
  GMP + diphosphate = guanine + 5-phospho-alpha-D-ribose 1-diphosphate [RHEA:25424]
  IMP + diphosphate = hypoxanthine + 5-phospho-alpha-D-ribose 1-diphosphate [RHEA:17973]
